One subsystem of EMBL GEMs Streptomyces albus subsp albus NRRL F 4971, a genome-scale metabolic model of Streptomyces albus subsp albus NRRL F 4971: 4 reactions and 1 gene.
The model file names no subsystems; reactions are grouped by the subsystem or pathway that their identifiers have in BiGG, VMH, KEGG or MetaCyc, so a group may be only a fragment of its pathway.

- FADH2 + O2 + 4-Hydroxyphenylacetate → FAD + H2O + 3-4-Dihydroxyphenylacetate in the cytosol. 4 hydroxyphenylacetate 3 monooxygenase FADH2 (EC 1.14.14.9), no gene assigned.
- O2 + 3-4-Dihydroxyphenylacetate → H+ + 2-Hydroxy-5-carboxymethylmuconate-Semialdehyde in the cytosol. 3 4 dihydroxyphenylacetate 2 3 dioxygenase (EC 1.13.11.15), no gene assigned.
- H2O + NAD+ + 2-Hydroxy-5-carboxymethylmuconate-Semialdehyde → 2 H+ + NADH + 5-Carboxymethyl-2-hydroxymuconate in the cytosol. 4 carboxy 2 hydroxymuconate 6 semialdehyde dehydrogenase (EC 1.2.1.60), no gene assigned.
- H+ + 5-Carboxy-2-oxohept-3-enedioate → CO2 + 2-Hydroxyhepta-2-4-dienedioate in the cytosol. 5 carboxy 2 oxohept 3 enedioate decarboxylation, encoded by WP_030544541.1.

Subsystem: 4 hydroxyphenylacetate catabolism